L-tryptophan biosynthesis in Melaminivora alkalimesophila

Class: Amino-acid biosynthesis. Proteins placed by automatic annotation (unreviewed entries).

Sub-pathway: L-tryptophan from chorismate
Step 1 of 5: anthranilate synthase (EC 4.1.3.27). Genes: trpE (DFR36_10669, A0A317R9T8)
  chorismate + L-glutamine = anthranilate + pyruvate + L-glutamate + H(+) [RHEA:21732]
Step 2 of 5: anthranilate phosphoribosyltransferase (EC 2.4.2.18). Genes: trpD (DFR36_10672, A0A317R9E5)
  N-(5-phospho-beta-D-ribosyl)anthranilate + diphosphate = 5-phospho-alpha-D-ribose 1-diphosphate + anthranilate [RHEA:11768]
Step 3 of 5: phosphoribosylanthranilate isomerase (EC 5.3.1.24). Genes: trpF (DFR36_105162, A0A317RAR1)
  N-(5-phospho-beta-D-ribosyl)anthranilate = 1-(2-carboxyphenylamino)-1-deoxy-D-ribulose 5-phosphate [RHEA:21540]
Step 4 of 5: indole-3-glycerol-phosphate synthase (EC 4.1.1.48). Genes: trpC (DFR36_10674, A0A317R9C7)
  1-(2-carboxyphenylamino)-1-deoxy-D-ribulose 5-phosphate + H(+) = (1S,2R)-1-C-(indol-3-yl)glycerol 3-phosphate + CO2 + H2O [RHEA:23476]
Step 5 of 5: tryptophan synthase (EC 4.2.1.20). Genes: trpB (DFR36_11073, A0A317R864), trpA (DFR36_105164, A0A317RB30), trpB (DFR36_105163, A0A317RET9)
  (1S,2R)-1-C-(indol-3-yl)glycerol 3-phosphate + L-serine = D-glyceraldehyde 3-phosphate + L-tryptophan + H2O [RHEA:10532]
